# Nucleotide metabolism > pyrimidines > catabolism > beta-ureidopropionase (PYD3)

Organism: Micromonas commoda
Source: MapMan bin assignment (PLAZA 5.0)

Genes assigned to this bin (1):
- MCO09G090

Identifier: 6.2.4.5
Parent bin: Nucleotide metabolism > pyrimidines > catabolism
